Organism: Zea mays. PlantSEED functional roles with their genes and reactions; genes were assigned by protein similarity to curated Arabidopsis enzymes.

Alcohol dehydrogenase (EC 1.1.1.1)
  genes: GRMZM2G395357_P01, GRMZM2G443445_P01, LOC100192586 (GRMZM2G090980_P01), LOC100191885 (GRMZM2G046070_P03), AC234163.1_FGP002, LOC100216819 (GRMZM2G167613_P02), LOC100273263 (GRMZM2G700188_P05), LOC542663 (GRMZM5G844562_P01), LOC100281336 (GRMZM2G118610_P01), LOC542364 (GRMZM2G098346_P01), LOC542363 (GRMZM2G442658_P06)
  NAD + Ethanol <=> NADH + H+ + Acetaldehyde
Aldehyde dehydrogenase (EC 1.2.1.3)
  genes: GRMZM2G125268_P01, LOC732806 (GRMZM2G058675_P02), LOC100282748 (GRMZM2G130440_P02), GRMZM5G820733_P02, GRMZM2G070514_P02, LOC100284774 (GRMZM2G155502_P03), LOC100280692 (GRMZM2G169458_P01), LOC100285809 (GRMZM2G103546_P01), LOC100382449 (GRMZM2G118800_P01), LOC100281700 (GRMZM2G060800_P01)
  H2O + NAD + Acetaldehyde => NADH + Acetate + 2 H+
Acetyl-coenzyme A synthetase (EC 6.2.1.1)
  genes: LOC100279194 (GRMZM2G162663_P02), LOC103646525 (GRMZM2G157269_P01)
  ATP + CoA + Acetate <=> PPi + AMP + Acetyl-CoA

PlantSEED subsystem: Ethanol Degradation.
Class: Other
MetaCyc pathways covered: ethanol degradation II